One subsystem of EMBL GEMs Nitratireductor soli ZZ 1, a genome-scale metabolic model of Nitratireductor soli ZZ 1: 16 reactions and 17 genes.
The model file names no subsystems; reactions are grouped by the subsystem or pathway that their identifiers have in BiGG, VMH, KEGG or MetaCyc, so a group may be only a fragment of its pathway.

1. Allantoate amidinohydrolase  reversible, EC 3.5.3.4
   Allantoate + H2O <-> (-)-Ureidoglycolate + Urea  (cytosol)
   Genes: WP_048646720.1

2. Phosphoribosylpyrophosphate synthetase, EC 2.7.6.1
   ATP + Alpha-D-Ribose 5-phosphate <-> AMP + H+ + 5-Phospho-alpha-D-ribose 1-diphosphate  (cytosol)
   Genes: WP_048648365.1

3. ATP phosphoribosyltransferase, EC 2.4.2.17
   ATP + 5-Phospho-alpha-D-ribose 1-diphosphate -> Diphosphate + 1-(5-Phosphoribosyl)-ATP  (cytosol)
   Genes: WP_048648614.1

4. Phosphoribosyl-ATP pyrophosphatase, EC 3.6.1.31
   H2O + 1-(5-Phosphoribosyl)-ATP -> H+ + Diphosphate + 1-(5-Phosphoribosyl)-AMP  (cytosol)
   Genes: WP_048647208.1 or WP_048647873.1

5. Phosphoribosyl-AMP cyclohydrolase, EC 3.5.4.19
   H2O + 1-(5-Phosphoribosyl)-AMP -> 1-(5-Phosphoribosyl)-5-[(5-phosphoribosylamino)methylideneamino]imidazole-4-carboxamide  (cytosol)
   Genes: WP_048647208.1 or WP_048647873.1

6. 1-(5-phosphoribosyl)-5-[(5-phosphoribosylamino)methylideneamino)imidazole-4-carboxamide isomerase, EC 5.3.1.16
   1-(5-Phosphoribosyl)-5-[(5-phosphoribosylamino)methylideneamino]imidazole-4-carboxamide <-> 5-[(5-phospho-1-deoxyribulos-1-ylamino)methylideneamino]-1-(5-phosphoribosyl)imidazole-4-carboxamide  (cytosol)
   Genes: WP_048647210.1

7. Imidazole-glycerol-3-phosphate synthase, EC 4.1.3.-
   L-Glutamine + 5-[(5-phospho-1-deoxyribulos-1-ylamino)methylideneamino]-1-(5-phosphoribosyl)imidazole-4-carboxamide -> 5-Amino-1-(5-Phospho-D-ribosyl)imidazole-4-carboxamide + D-erythro-1-(Imidazol-4-yl)glycerol 3-phosphate + L-Glutamate + H+  (cytosol)
   Genes: WP_048647209.1 and WP_048647211.1

8. Imidazoleglycerol-phosphate dehydratase, EC 4.2.1.19
   D-erythro-1-(Imidazol-4-yl)glycerol 3-phosphate -> H2O + 3-(Imidazol-4-yl)-2-oxopropyl phosphate  (cytosol)
   Genes: WP_048647213.1

9. Histidinol-phosphate transaminase, EC 2.6.1.9
   L-Glutamate + 3-(Imidazol-4-yl)-2-oxopropyl phosphate -> 2-Oxoglutarate + L-Histidinol phosphate  (cytosol)
   Genes: WP_048647776.1

10. Histidinol-phosphatase, EC 3.1.3.15
   H2O + L-Histidinol phosphate -> L-Histidinol + Phosphate  (cytosol)
   Genes: WP_048645020.1

11. Histidinol dehydrogenase, EC 1.1.1.23
   H2O + L-Histidinol + 2 Nicotinamide adenine dinucleotide -> 3 H+ + L-Histidine + 2 Nicotinamide adenine dinucleotide - reduced  (cytosol)
   Genes: WP_048645444.1

12. Histidase r, EC 4.3.1.3
   L-Histidine -> Ammonium + Urocanate  (cytosol)
   Genes: WP_048645042.1

13. Urocanase, EC 4.2.1.49
   H2O + Urocanate -> 4-Imidazolone-5-propanoate  (cytosol)
   Genes: WP_048645044.1

14. Imidazolonepropionase, EC 3.5.2.7
   H2O + 4-Imidazolone-5-propanoate -> H+ + N-Formimidoyl-L-glutamate  (cytosol)
   Genes: WP_048645041.1

15. FORGLUIH, EC 3.5.3.13
   2 H+ + H2O + N-Formimidoyl-L-glutamate -> Ammonia + N-Formyl-L-glutamate  (cytosol)
   Genes: WP_048645040.1

16. N-Formyl-L-glutamate amidohydrolase, EC 3.5.1.68
   H2O + N-Formyl-L-glutamate -> Formate + L-Glutamate + 2 H+  (cytosol)
   Genes: WP_048645043.1

Genes: WP_048646720.1, WP_048648614.1, WP_048645040.1, WP_048645042.1, WP_048645444.1, WP_048645020.1, WP_048647776.1, WP_048647209.1, WP_048647211.1, WP_048647213.1, WP_048645041.1, WP_048645043.1, WP_048647208.1, WP_048647873.1, WP_048647210.1, WP_048648365.1, WP_048645044.1

Subsystem: Histidine metabolism